Organism: Amborella trichopoda
Source: MapMan bin assignment (PLAZA 5.0)

Complex (4):
ATR0618G373, ATR0665G194, ATR0810G200, ATR1152G109

E3 ubiquitin ligase (1):
ATR0605G041

MapMan bin: RNA processing > RNA modification > mRNA methylation > adenosine N6-methylation
Identifier: 16.5.8.1
Parent bin: RNA processing > RNA modification > mRNA methylation
Child terms with annotated genes: RNA processing > RNA modification > mRNA methylation > adenosine N6-methylation > adenosine N6-methyltransferase complex (4); RNA processing > RNA modification > mRNA methylation > adenosine N6-methylation > E3 ubiquitin ligase (HAKAI) (1)
